NPM3
Organism: Homo sapiens
Evidence: text mining, prediction, high-throughput screens or automatic expansion of pathway diagrams; not curated as such by hand
Identifier: O75607
Protein name: Nucleoplasmin-3

Text-mined or predicted regulation:
Transcription factors without a cited paper, each regulates transcription of NPM3: CTCF, EGR1, ETS1 [PAZAR, DoRothEA confidence D]